Enzyme classification > EC_1 oxidoreductases > EC_1.1 oxidoreductase acting on CH-OH group of donor
Setaria viridis, MapMan bin assignment (PLAZA 5.0)

Identifier: 50.1.1
Parent bin: Enzyme classification > EC_1 oxidoreductases

Genes assigned to this bin (99):
- LOC117863037 (probable aldo-keto reductase 2)
- LOC117843174 (probable cinnamyl alcohol dehydrogenase 8D)
- LOC117844231 (salutaridine reductase)
- LOC117855761 (noroxomaritidine/norcraugsodine reductase)
- LOC117842860 (probable cinnamyl alcohol dehydrogenase 8D)
- LOC117864001 (short-chain dehydrogenase/reductase 2b-like)
- LOC117849448 (aldo-keto reductase family 4 member C10)
- LOC117851831 (berberine bridge enzyme-like Cyn d 4)
- LOC117849446 (aldo-keto reductase family 4 member C10)
- Sevir.7G057900
- LOC117863364 (salutaridine reductase)
- LOC117847610 (isocitrate dehydrogenase [NADP])
- LOC117845581 (probable cinnamyl alcohol dehydrogenase 8D)
- LOC117843371 (peroxisomal (S)-2-hydroxy-acid oxidase GLO4)
- LOC117860815 (berberine bridge enzyme-like A)
- LOC117851647 (berberine bridge enzyme-like Cyn d 4)
- LOC117859817 (probable cinnamyl alcohol dehydrogenase 5)
- LOC117855648 (NADPH-dependent aldo-keto reductase, chloroplastic)
- Sevir.5G235600
- LOC117833961 (noroxomaritidine/norcraugsodine reductase)
- LOC117863540 (deoxymugineic acid synthase 1-D)
- LOC117847500 (probable aldo-keto reductase 1)
- LOC117845036 ((+)-neomenthol dehydrogenase)
- LOC117840386 (tropinone reductase homolog At5g06060)
- LOC117865494 ((+)-neomenthol dehydrogenase)
- LOC117864787 ((+)-neomenthol dehydrogenase)
- LOC117844595 ((+)-neomenthol dehydrogenase)
- LOC117863545 (deoxymugineic acid synthase 1-D)
- LOC117864988 (probable aldo-keto reductase 3)
- LOC140220127 ((+)-neomenthol dehydrogenase-like)
- Sevir.1G254600
- LOC117856062 (NADPH-dependent aldo-keto reductase, chloroplastic)
- LOC117838561 (uncharacterized LOC117838561)
- LOC117833815 (uncharacterized LOC117833815)
- LOC117846191 (berberine bridge enzyme-like Cyn d 4)
- LOC117853861 (berberine bridge enzyme-like Cyn d 4)
- LOC117842267 (salutaridine reductase)
- Sevir.9G297700
- LOC117863961 (uncharacterized LOC117863961)
- LOC117859933 (berberine bridge enzyme-like Cyn d 4)
- LOC117864788 ((-)-isopiperitenone reductase-like)
- LOC117862885 (probable cinnamyl alcohol dehydrogenase 6)
- LOC117857800 (cytosolic isocitrate dehydrogenase [NADP])
- LOC117845677 (probable cinnamyl alcohol dehydrogenase 8D)
- LOC117863547 (deoxymugineic acid synthase 1-D)
- LOC117865028 (salutaridine reductase)
- LOC117851998 (berberine bridge enzyme-like Cyn d 4)
- LOC117860089 (deoxymugineic acid synthase 1-B)
- LOC117863542 (deoxymugineic acid synthase 1-D)
- LOC117862904 (probable aldo-keto reductase 2)
- LOC117854898 (uncharacterized LOC117854898)
- LOC140223381 ((+)-neomenthol dehydrogenase-like)
- LOC117865041 (probable cinnamyl alcohol dehydrogenase 6)
- LOC117861745 (berberine bridge enzyme-like Cyn d 4)
- LOC117852384 (berberine bridge enzyme-like Cyn d 4)
- LOC117865495 ((+)-neomenthol dehydrogenase)
- LOC117855232 (glycerol-3-phosphate dehydrogenase [NAD(+)])
- LOC117862655 (cinnamyl alcohol dehydrogenase 7)
- Sevir.5G385700
- LOC117835679 (uncharacterized LOC117835679)
- LOC117865293 ((+)-neomenthol dehydrogenase)
- LOC117855516 (tropinone reductase homolog At5g06060)
- LOC117863539 (deoxymugineic acid synthase 1-D)
- LOC117857328 (probable 3-hydroxyisobutyrate dehydrogenase-like 1, mitochondrial)
- LOC117833820 (berberine bridge enzyme-like Cyn d 4)
- LOC117861749 (berberine bridge enzyme-like Cyn d 4)
- LOC117866865 (noroxomaritidine/norcraugsodine reductase)
- LOC117864557 (berberine bridge enzyme-like Cyn d 4)
- LOC117861295 (probable cinnamyl alcohol dehydrogenase 5)
- LOC117866001 ((1S)-1,7-diacetoxy-luvungin A aldo-keto reductase)
- LOC117860937 (berberine bridge enzyme-like D-2)
- LOC117838560 (uncharacterized LOC117838560)
- LOC117838928 (perakine reductase)
- LOC117844594 ((+)-neomenthol dehydrogenase)
- LOC117863541 (NAD(P)H-dependent 6'-deoxychalcone synthase)
- LOC117861755 (berberine bridge enzyme-like D-2)
- LOC117863842 (isocitrate dehydrogenase [NADP])
- LOC140223398 ((+)-neomenthol dehydrogenase-like)
- LOC117851883 (berberine bridge enzyme-like Cyn d 4)
- LOC117864131 (probable aldo-keto reductase 2)
- LOC117866670 (noroxomaritidine/norcraugsodine reductase)
- LOC117853849 (berberine bridge enzyme-like Cyn d 4)
- LOC117862905 (probable aldo-keto reductase 2)
- LOC140223282 (salutaridine reductase-like)
- LOC117846893 (aldose reductase)
- LOC117864134 (probable aldo-keto reductase 2)
- LOC117843372 (peroxisomal (S)-2-hydroxy-acid oxidase GLO4)
- LOC117836225 (deoxymugineic acid synthase 1-B)
- LOC117834161 (noroxomaritidine/norcraugsodine reductase)
- LOC117864130 (probable aldo-keto reductase 2)
- LOC117864133 (probable aldo-keto reductase 2)
- LOC117851287 (uncharacterized LOC117851287)
- LOC117854654 (probable aldo-keto reductase 1)
- Sevir.6G052600
- LOC117833949 (berberine bridge enzyme-like Cyn d 4)
- LOC117833912 (noroxomaritidine/norcraugsodine reductase)
- LOC117849449 (aldo-keto reductase family 4 member C10)
- LOC117856060 (aldo-keto reductase family 4 member C10)
- LOC117860299 (berberine bridge enzyme-like Cyn d 4)
